Carbon fixation in photosynthetic organisms in Faecalicatena orotica (metagenomic species pangenome msp_1948)
Subsystem of Gut microbiome atlas model msp_1948, a genome-scale metabolic model of Faecalicatena orotica (metagenomic species pangenome msp_1948). It holds 3 reactions.
The model file names no subsystems; reactions are grouped by the subsystem or pathway that their identifiers have in BiGG, VMH, KEGG or MetaCyc, so a group may be only a fragment of its pathway.

1. D-Fructose 6-phosphate:D-glyceraldehyde-3-phosphate glycolaldehyde (rxn00785), EC 2.2.1.1
   D-fructose-6-phosphate + Glyceraldehyde3-phosphate <=> D-Xylulose5-phosphate + D-Erythrose4-phosphate  (cytosol)

2. Sedoheptulose 1,7-bisphosphate D-glyceraldehyde-3-phosphate-lyase (rxn01334), EC 4.1.2.13
   Sedoheptulose 1,7-bisphosphate <=> Glycerone-phosphate + D-Erythrose4-phosphate  (cytosol)

3. ATP:sedoheptulose 7-phosphate (rxn01344), EC 2.7.1.14
   ATP + Volemulose => ADP + Sedoheptulose7-phosphate  (cytosol)